1307443.5 (emmamglass/ProbioticsAndWomensHealth): Biotin metabolism
Organism: Fusobacterium hwasookii ChDC F206
7 reactions and 7 genes.
The model file names no subsystems; reactions are grouped by the subsystem or pathway that their identifiers have in BiGG, VMH, KEGG or MetaCyc, so a group may be only a fragment of its pathway.
Gene identifiers with a prefix, such as fhw:RN87_07515, appear to be sequence matches in KEGG and can belong to other species.

- Malonyl-CoA + S-Adenosyl-L-methionine <-> Malonyl-CoA methyl ester + S-Adenosyl-homocysteine in the cytosol. S-Adenosyl-L-Methionine:Malonyl-Coa O-Methyltransferase (EC 2.1.1.197), encoded by fhw:RN87_07515.
- BIOT + ATP -> Biotinyl-5-AMP + PPi in the cytosol. Biotin:CoA ligase (AMP-forming) (EC 6.2.1.11, 6.3.4.10, 6.3.4.11), encoded by fhw:RN87_03530 or dga:DEGR_01000.
- Apo-[carboxylase] + Biotinyl-5-AMP <-> Holo-[carboxylase] + AMP + 2 H+ in the cytosol. Biotinyl-5'-AMP:apo-[carboxylase] ligase (AMP-forming) (EC 6.3.4.10, 6.3.4.11, 6.3.4.15), encoded by fhw:RN87_03530 or dga:DEGR_01000.
- Pimeloyl-CoA + L-Alanine + H+ <-> 8-Amino-7-oxononanoate + CoA + CO2 in the cytosol. 6-Carboxyhexanoyl-Coa:L-Alanine C-Carboxyhexanoyltransferase (Decarboxylating) (EC 2.3.1.47), encoded by fhw:RN87_07505.
- S-Adenosyl-L-methionine + 8-Amino-7-oxononanoate <-> 7-8-Diaminononanoate + S-Adenosyl-4-methylthio-2-oxobutanoate in the cytosol. 7,8-diaminonanoate transaminase (EC 2.6.1.62), encoded by fhw:RN87_07895.
- ATP + CO2 + 7-8-Diaminononanoate -> Dethiobiotin + ADP + Phosphate + 3 H+ in the cytosol. 7,8-Diaminononanoate:carbon-dioxide cyclo-ligase (EC 6.3.3.3), encoded by fhw:RN87_07890.
- O-[S-(6-methoxycarbonylhexanoyl)pantetheine-4'-phosphoryl]-L-serine(1-) residue + H2O <-> 7-Hydroxy-7-oxoheptanoyl-[acyl-carrier protein] + Methanol in the cytosol. Pimelyl-[Acyl-Carrier Protein] Methyl Ester Hydrolase (EC 3.1.1.85), encoded by fhw:RN87_07510.

Genes: fhw:RN87_07515, fhw:RN87_03530, dga:DEGR_01000, fhw:RN87_07505, fhw:RN87_07510, fhw:RN87_07895, fhw:RN87_07890